# Protein modification > phosphorylation > TKL protein kinase superfamily > RLCK-VII receptor-like protein kinase families

Organism: Oryza brachyantha
Source: MapMan bin assignment (PLAZA 5.0)

Protein modification > phosphorylation > TKL protein kinase superfamily > RLCK-VII receptor-like protein kinase families > receptor-like protein kinase (RLCK-VIIa) (46):
LOC102709439 LOC102716595 LOC102720443 LOC102711294 LOC102711870 LOC102722526 OB09G14730 LOC102719653 OB04G27350 LOC102716323 LOC102712431 OB01G30690 OB05G29240 LOC102706262 LOC102713248 OB03G12450 OB06G31520 LOC102705579 LOC102712979 LOC102706879 OB03G15900 LOC102717901 LOC102713442 OB07G27510 LOC102704669
LOC102708585 LOC102710592 OB05G11830 OB12G11290 OB09G27190 LOC102712064 OB04G28780 LOC102700874 OB01G20100 LOC102704622 LOC102709934 LOC102701840 OB09G24130 OB04G17950 LOC102723023 LOC102722649 OB10G18840 OB09G18330 LOC102722444 OB11G11090 OB05G11820

Protein modification > phosphorylation > TKL protein kinase superfamily > RLCK-VII receptor-like protein kinase families > receptor-like protein kinase (RLCK-VIIb) (1):
OB09G15510

Identifier: 18.4.1.37
Parent bin: Protein modification > phosphorylation > TKL protein kinase superfamily
Child terms with annotated genes: Protein modification > phosphorylation > TKL protein kinase superfamily > RLCK-VII receptor-like protein kinase families > receptor-like protein kinase (RLCK-VIIa) (46); Protein modification > phosphorylation > TKL protein kinase superfamily > RLCK-VII receptor-like protein kinase families > receptor-like protein kinase (RLCK-VIIb) (1)
